A KEGG organism pathway
Organism: Petromyzon marinus (sea lamprey) (Eukaryotes > Animals > other Vertebrates > Jawless fishes)
Projected from a reference pathway through KEGG orthologs, so not all of it need apply to this organism.

[Reactions]
- 1-Methylxanthine => 1-Methyluric acid. 1-Methylxanthine + H2O + Oxygen <=> 1-Methyluric acid + Hydrogen peroxide (R07942, EC 1.17.3.2). Catalysed by xanthine dehydrogenase/oxidase: XDH (116947936), 116953590.
- 1,3,7-Trimethyluric acid => 3,6,8-Trimethylallantoin. 1,3,7-Trimethyluric acid + Oxygen + 2 H2O <=> 3,6,8-Trimethylallantoin + CO2 + Hydrogen peroxide (R07981, EC 1.7.3.3). Catalysed by urate oxidase: 116951161.
- 1,7-Dimethylxanthine => 1,7-Dimethyluric acid. 1,7-Dimethylxanthine + Oxygen + H2O <=> 1,7-Dimethyluric acid + Hydrogen peroxide (R07977, EC 1.17.3.2). Catalysed by xanthine dehydrogenase/oxidase: XDH, 116953590.
- Theobromine => 3,7-Dimethyluric acid. Theobromine + H2O + Oxygen <=> 3,7-Dimethyluric acid + Hydrogen peroxide (R07978, EC 1.17.3.2). Catalysed by xanthine dehydrogenase/oxidase: XDH, 116953590.
- 7-Methylxanthine => 7-Methyluric acid. 7-Methylxanthine + Oxygen + H2O <=> 7-Methyluric acid + Hydrogen peroxide (R07979, EC 1.17.3.2). Catalysed by xanthine dehydrogenase/oxidase: XDH, 116953590.

This pathway is Caffeine metabolism - Petromyzon marinus (sea lamprey).
KEGG pathway pmrn00232
Class: Metabolism > Biosynthesis of other secondary metabolites
